Organism: Citrus clementina
Source: MapMan bin assignment (PLAZA 5.0)

Genes assigned to this bin (1):
- LOC18041633 (probable gamma-secretase subunit PEN-2)

MapMan bin: Protein modification > targeting peptide maturation > endomembrane system > gamma secretase complex > component PEN2
Identifier: 18.11.1.5.3
Parent bin: Protein modification > targeting peptide maturation > endomembrane system > gamma secretase complex
